A KEGG organism pathway
Organism: Calonectris borealis (Cory's shearwater) (Eukaryotes > Animals > Birds > other Neoaves)
Derived from the reference map by orthology, which does not show that the pathway is active here.
Only part of this genome's gene assignments is listed here.

## Reactions
- L-Selenocysteine => L-Alanine + Hydrogen selenide. L-Selenocysteine + Reduced acceptor <=> Hydrogen selenide + L-Alanine + Acceptor (R03599, EC 4.4.1.16). Catalysed by selenocysteine lyase: SCLY (142085732).
- Hydrogen selenide => Selenophosphoric acid. ATP + Hydrogen selenide + H2O <=> AMP + Selenophosphoric acid + Orthophosphate (R03595, EC 2.7.9.3). Catalysed by selenide, water dikinase: 142074257, SEPHS1 (142079495).
- O-Phosphoseryl-tRNA(Sec) + Selenophosphoric acid => L-Selenocysteinyl-tRNA(Sec). O-Phosphoseryl-tRNA(Sec) + Selenophosphoric acid + H2O <=> L-Selenocysteinyl-tRNA(Sec) + 2 Orthophosphate (R08224, EC 2.9.1.2). Catalysed by O-phospho-L-seryl-tRNASec:L-selenocysteinyl-tRNA synthase: SEPSECS (142081765).
- Selenate => Adenylyl selenate. ATP + Selenate <=> Diphosphate + Adenylyl selenate (R04929, EC 2.7.7.4). Catalysed by 3'-phosphoadenosine 5'-phosphosulfate synthase: PAPSS1 (142082079), PAPSS2 (142084525).
- Se-Methyl-L-selenocysteine => Methaneselenol. Se-Methyl-L-selenocysteine + H2O <=> Pyruvate + Ammonia + Methaneselenol (R09366, EC 4.4.1.1, 4.4.1.13). Catalysed by kynurenine---oxoglutarate transaminase / cysteine-S-conjugate beta-lyase / glutamine---phenylpyruvate transaminase: KYAT3 (142084936); cystathionine gamma-lyase: CTH (142084675).
- Se-Methyl-L-selenocysteine => Methylselenopyruvate. Se-Methyl-L-selenocysteine + 4-Methylthio-2-oxobutanoic acid <=> Methylselenopyruvate + L-Methionine (R09373, EC 2.6.1.-). Catalysed by kynurenine---oxoglutarate transaminase / cysteine-S-conjugate beta-lyase / glutamine---phenylpyruvate transaminase: KYAT3.
- L-Selenocystathionine => Selenohomocysteine. L-Selenocystathionine + H2O <=> Selenohomocysteine + Ammonia + Pyruvate (R04941, EC 4.4.1.13). Catalysed by kynurenine---oxoglutarate transaminase / cysteine-S-conjugate beta-lyase / glutamine---phenylpyruvate transaminase: KYAT3.
- Selenohomocysteine => L-Selenomethionine. Selenohomocysteine + 5-Methyltetrahydropteroyltri-L-glutamate <=> L-Selenomethionine + Tetrahydropteroyltri-L-glutamate (R09365, EC 2.1.1.13). Catalysed by 5-methyltetrahydrofolate--homocysteine methyltransferase: MTR (142080687).
- L-Selenomethionine => Methaneselenol. L-Selenomethionine + H2O <=> Methaneselenol + Ammonia + 2-Oxobutanoate (R04770, EC 4.4.1.1). Catalysed by cystathionine gamma-lyase: CTH.
- L-Selenomethionine => Selenomethionyl-tRNA(Met). ATP + L-Selenomethionine + tRNA(Met) <=> AMP + Diphosphate + Selenomethionyl-tRNA(Met) (R04773, EC 6.1.1.10). Catalysed by methionyl-tRNA synthetase: MARS1 (142073765), MARS2 (142087872).
- Selenite => Hydrogen selenide. Hydrogen selenide + 3 NADP+ + 3 H2O <=> Selenite + 3 NADPH + 5 H+ (R03596, EC 1.8.1.9). Catalysed by thioredoxin reductase (NADPH): TXNRD1 (142085279), TXNRD3 (142086198), TXNRD2 (142090332).
- L-Seryl-tRNA(Sec) => O-Phosphoseryl-tRNA(Sec). L-Seryl-tRNA(Sec) + ATP <=> O-Phosphoseryl-tRNA(Sec) + ADP (R08223, EC 2.7.1.164). Catalysed by O-phosphoseryl-tRNA(Sec) kinase: PSTK (142084466).
- Methylselenic acid => Methaneselenol. 2 NADPH + 2 H+ + Methylselenic acid <=> 2 NADP+ + 2 H2O + Methaneselenol (R09372, EC 1.8.1.9). Catalysed by thioredoxin reductase (NADPH): TXNRD1, TXNRD3, TXNRD2.

Name of this pathway: Selenocompound metabolism - Calonectris borealis (Cory's shearwater)
KEGG pathway cbor00450
Class: Metabolism > Metabolism of other amino acids
